# hereditary spastic paraplegia 70

Organism: Mus musculus
Source: Rat Genome Database disease ontology annotations
Evidence codes: ISO sequence orthology

A hereditary spastic paraplegia characterized by infantile onset of motor delay and difficulties walking due to spasticity of the lower limbs that has material basis in compound heterozygous mutation in the MARS1 gene on chromosome 12q13.3.

Genes annotated directly (1):
- Mars1 (methionine-tRNA synthetase 1): ISO from OMIM; ISO from ClinVar PMID:25741868

Identifier: DOID:0070454
Synonyms: autosomal recessive spastic paraplegia 70; SPG70
Parent terms: is a autosomal recessive disease; is a hereditary spastic paraplegia
